Pathway: RNA degradation - Neisseria gonorrhoeae NCCP11945
KEGG pathway ngk03018
Organism: Neisseria gonorrhoeae NCCP11945 (Prokaryotes > Bacteria > Betaproteobacteria > Neisseria)
Projected from a reference pathway through KEGG orthologs, so not all of it need apply to this organism.
Class: Genetic Information Processing > Folding, sorting and degradation

The correct processing, quality control and turnover of cellular RNA molecules are critical to many aspects in the expression of genetic information. In eukaryotes, two major pathways of mRNA decay exist and both pathways are initiated by poly(A) shortening of the mRNA. In the 5' to 3' pathway, this is followed by decapping which then permits the 5' to 3' exonucleolytic degradation of transcripts. In the 3' to 5' pathway, the exosome, a large multisubunit complex, plays a key role. The exosome exists in archaeal cells, too. In bacteria, endoribonuclease E, a key enzyme involved in RNA decay and processing, organizes a protein complex called degradosome. RNase E or R interacts with the phosphate-dependent exoribonuclease polynucleotide phosphorylase, DEAD-box helicases, and additional factors in the RNA-degrading complex.

[Genes]
- NGK_1559: dinucleoside polyphosphate hydrolase [K08311; EC 3.6.1.-]
- NGK_2489: Rne [K08300; EC 3.1.26.12]
- NGK_1298: phosphopyruvate hydratase [K01689; EC 4.2.1.11]
- NGK_0489: polyribonucleotide nucleotidyltransferase [K00962; EC 2.7.7.8]
- NGK_0201: putative ATP-dependent RNA helicase [K11927; EC 5.6.2.7]
- NGK_1010: putative ribonuclease [K12573; EC 3.1.13.1]
- NGK_2121: RecQ [K03654; EC 5.6.2.4]
- NGK_0328: transcription termination factor Rho [K03628]
- NGK_1689: molecular chaperone DnaK [K04043]
- NGK_2559: GroEL [K04077; EC 5.6.1.7]
- NGK_0479: Hfq [K03666]
- NGK_0478: Hypothetical protein [K03666]
- NGK_0004: polyphosphate kinase [K00937; EC 2.7.4.1]
- NGK_2584: Conserved hypothetical protein [K22468; EC 2.7.4.34]
- NGK_0582: PcnB [K00970; EC 2.7.7.19]
